# Terpenoid backbone biosynthesis - Candidatus Syntrophocurvum alkaliphilum
KEGG pathway salq00900
Organism: Candidatus Syntrophocurvum alkaliphilum (Prokaryotes > Bacteria > Clostridia > Syntrophocurvum)
Genes are placed on KEGG's reference pathway by orthology. The organism may not use every step.
Class: Metabolism > Metabolism of terpenoids and polyketides

Terpenoids, also known as isoprenoids, are a large class of natural products consisting of isoprene (C5) units. There are two biosynthetic pathways, the mevalonate pathway and the non-mevalonate pathway or the MEP/DOXP pathway, for the terpenoid building blocks: isopentenyl diphosphate (IPP) and dimethylallyl diphosphate (DMAPP). The action of prenyltransferases then generates higher-order building blocks: geranyl diphosphate (GPP), farsenyl diphosphate (FPP), and geranylgeranyl diphosphate (GGPP), which are the precursors of monoterpenoids (C10), sesquiterpenoids (C15), and diterpenoids (C20), respectively. Condensation of these building blocks gives rise to the precursors of sterols (C30) and carotenoids (C40). The MEP/DOXP pathway is absent in higher animals and fungi, but in green plants the MEP/DOXP and mevalonate pathways co-exist in separate cellular compartments. The MEP/DOXP pathway, operating in the plastids, is responsible for the formation of essential oil monoterpenes and linalyl acetate, some sesquiterpenes, diterpenes, and carotenoids and phytol. The mevalonate pathway, operating in the cytosol, gives rise to triterpenes, sterols, and most sesquiterpenes.

## C5 isoprenoid biosynthesis, non-mevalonate pathway (module M00096, complete in this genome)
1) D-Glyceraldehyde 3-phosphate + Pyruvate <=> 1-Deoxy-D-xylulose 5-phosphate. Pyruvate + D-Glyceraldehyde 3-phosphate <=> 1-Deoxy-D-xylulose 5-phosphate + CO2 (R05636, EC 2.2.1.7). Catalysed by 1-deoxy-D-xylulose-5-phosphate synthase: SYNTR_0376.
2) 1-Deoxy-D-xylulose 5-phosphate => 2-C-Methyl-D-erythritol 4-phosphate. 2-C-Methyl-D-erythritol 4-phosphate + NADP+ <=> 1-Deoxy-D-xylulose 5-phosphate + NADPH + H+ (R05688, EC 1.1.1.267). Catalysed by 1-deoxy-D-xylulose-5-phosphate reductoisomerase: SYNTR_0610.
3) 2-C-Methyl-D-erythritol 4-phosphate => 4-(Cytidine 5'-diphospho)-2-C-methyl-D-erythritol. 2-C-Methyl-D-erythritol 4-phosphate + CTP <=> 4-(Cytidine 5'-diphospho)-2-C-methyl-D-erythritol + Diphosphate (R05633, EC 2.7.7.60). Catalysed by 2-C-methyl-D-erythritol 4-phosphate cytidylyltransferase: SYNTR_2157.
4) 4-(Cytidine 5'-diphospho)-2-C-methyl-D-erythritol => 2-Phospho-4-(cytidine 5'-diphospho)-2-C-methyl-D-erythritol. 4-(Cytidine 5'-diphospho)-2-C-methyl-D-erythritol + ATP <=> 2-Phospho-4-(cytidine 5'-diphospho)-2-C-methyl-D-erythritol + ADP (R05634, EC 2.7.1.148). Catalysed by 4-diphosphocytidyl-2-C-methyl-D-erythritol kinase: SYNTR_1951.
5) 2-Phospho-4-(cytidine 5'-diphospho)-2-C-methyl-D-erythritol => 2-C-Methyl-D-erythritol 2,4-cyclodiphosphate. 2-Phospho-4-(cytidine 5'-diphospho)-2-C-methyl-D-erythritol <=> 2-C-Methyl-D-erythritol 2,4-cyclodiphosphate + CMP (R05637, EC 4.6.1.12). Catalysed by 2-C-methyl-D-erythritol 2,4-cyclodiphosphate synthase: SYNTR_2158.
6) 2-C-Methyl-D-erythritol 2,4-cyclodiphosphate => 1-Hydroxy-2-methyl-2-butenyl 4-diphosphate. 2-C-Methyl-D-erythritol 2,4-cyclodiphosphate + 2 Reduced ferredoxin <=> 1-Hydroxy-2-methyl-2-butenyl 4-diphosphate + H2O + 2 Oxidized ferredoxin (R08689, EC 1.17.7.1). Catalysed by (E)-4-hydroxy-3-methylbut-2-enyl-diphosphate synthase: SYNTR_0612. Alternatively: 1-Hydroxy-2-methyl-2-butenyl 4-diphosphate + H2O + Oxidized flavodoxin <=> 2-C-Methyl-D-erythritol 2,4-cyclodiphosphate + Reduced flavodoxin (R10859, EC 1.17.7.3). Catalysed by (E)-4-hydroxy-3-methylbut-2-enyl-diphosphate synthase: SYNTR_0612.
7) 1-Hydroxy-2-methyl-2-butenyl 4-diphosphate => Isopentenyl diphosphate. 1-Hydroxy-2-methyl-2-butenyl 4-diphosphate + 2 Reduced ferredoxin + 2 H+ <=> Isopentenyl diphosphate + 2 Oxidized ferredoxin + H2O (R05884, EC 1.17.7.4). Catalysed by 4-hydroxy-3-methylbut-2-en-1-yl diphosphate reductase: SYNTR_1252.
8) Isopentenyl diphosphate <=> Dimethylallyl diphosphate (R01123, EC 5.3.3.2). Catalysed by isopentenyl-diphosphate Delta-isomerase: SYNTR_1249.

## C10-C20 isoprenoid biosynthesis, bacteria (module M00364, complete in this genome)
1) Dimethylallyl diphosphate + Isopentenyl diphosphate => Geranyl diphosphate. Dimethylallyl diphosphate + Isopentenyl diphosphate <=> Diphosphate + Geranyl diphosphate (R01658, EC 2.5.1.1). Catalysed by geranylgeranyl diphosphate synthase, type II: SYNTR_0374.
2) Geranyl diphosphate + Isopentenyl diphosphate => trans,trans-Farnesyl diphosphate. Geranyl diphosphate + Isopentenyl diphosphate <=> Diphosphate + trans,trans-Farnesyl diphosphate (R02003, EC 2.5.1.10). Catalysed by geranylgeranyl diphosphate synthase, type II: SYNTR_0374.
3) trans,trans-Farnesyl diphosphate + Isopentenyl diphosphate => Geranylgeranyl diphosphate. trans,trans-Farnesyl diphosphate + Isopentenyl diphosphate <=> Diphosphate + Geranylgeranyl diphosphate (R02061, EC 2.5.1.29). Catalysed by geranylgeranyl diphosphate synthase, type II: SYNTR_0374.

## Further reactions
* Acetyl-CoA <=> Acetoacetyl-CoA. 2 Acetyl-CoA <=> CoA + Acetoacetyl-CoA (R00238, EC 2.3.1.9). Catalysed by acetyl-CoA C-acetyltransferase: SYNTR_0060, SYNTR_0070, SYNTR_0470, SYNTR_1506.
* trans-Anhydromevalonate 5-phosphate => Isopentenyl phosphate. trans-Anhydromevalonate 5-phosphate <=> Isopentenyl phosphate + CO2 (R12895, EC 4.1.1.126). Catalysed by flavin prenyltransferase: SYNTR_0452.
* trans,trans-Farnesyl diphosphate => di-trans,poly-cis-Undecaprenyl diphosphate. trans,trans-Farnesyl diphosphate + 8 Isopentenyl diphosphate <=> di-trans,poly-cis-Undecaprenyl diphosphate + 8 Diphosphate (R06447, EC 2.5.1.31). Catalysed by undecaprenyl diphosphate synthase: SYNTR_0607.
* trans,trans-Farnesyl diphosphate => all-trans-Heptaprenyl diphosphate. trans,trans-Farnesyl diphosphate + 4 Isopentenyl diphosphate <=> all-trans-Heptaprenyl diphosphate + 4 Diphosphate (R09247, EC 2.5.1.30). Catalysed by heptaprenyl diphosphate synthase component 2: SYNTR_0453.

## Compounds on the reference map, across all species
Pyruvate; Acetyl-CoA; D-Glyceraldehyde 3-phosphate; Isopentenyl diphosphate; Dimethylallyl diphosphate; Acetoacetyl-CoA; Geranyl diphosphate; Geranylgeranyl diphosphate; (S)-3-Hydroxy-3-methylglutaryl-CoA; (R)-Mevalonate; trans,trans-Farnesyl diphosphate; (R)-5-Phosphomevalonate; (2E,6E)-Farnesol; (R)-5-Diphosphomevalonate; all-trans-Hexaprenyl diphosphate; cis-1,4-Polyisoprene; 2-trans,6-trans-Farnesal; all-trans-Nonaprenyl diphosphate; all-trans-Octaprenyl diphosphate; all-trans-Heptaprenyl diphosphate; Protein C-terminal S-farnesyl-L-cysteine; di-trans,poly-cis-Undecaprenyl diphosphate; Protein C-terminal S-farnesyl-L-cysteine methyl ester; Phytyl diphosphate; ditrans,polycis-Polyprenyl diphosphate; Polyprenol; 2-C-Methyl-D-erythritol 4-phosphate; 4-(Cytidine 5'-diphospho)-2-C-methyl-D-erythritol; 2-Phospho-4-(cytidine 5'-diphospho)-2-C-methyl-D-erythritol; 1-Deoxy-D-xylulose 5-phosphate; 2-C-Methyl-D-erythritol 2,4-cyclodiphosphate; 1-Hydroxy-2-methyl-2-butenyl 4-diphosphate; Isoprene; 2-cis,6-trans-Farnesyl diphosphate; all-trans-Decaprenyl diphosphate; trans,octacis-Decaprenyl diphosphate; Farnesylcysteine; 2-cis,6-cis-Farnesyl diphosphate; tritrans,heptacis-Undecaprenyl diphosphate; trans,polycis-Polyprenyl diphosphate; S-Farnesyl protein; trans,trans-Farnesyl phosphate; Isopentenyl phosphate; (R)-Mevalonate 3-phosphate; (R)-Mevalonate 3,5-bisphosphate; trans-Anhydromevalonate 5-phosphate

## Modules complete in this genome
* C10-C20 isoprenoid biosynthesis, bacteria (M00364)
* C5 isoprenoid biosynthesis, non-mevalonate pathway (M00096)

## Related pathways
* Glycolysis / Gluconeogenesis; Ubiquinone and other terpenoid-quinone biosynthesis; Cysteine and methionine metabolism
